One subsystem of EMBL GEMs Spirillospora albida NRRL B 3350, a genome-scale metabolic model of Spirillospora albida NRRL B 3350: 6 reactions and 2 genes.
The model file names no subsystems; reactions are grouped by the subsystem or pathway that their identifiers have in BiGG, VMH, KEGG or MetaCyc, so a group may be only a fragment of its pathway.

1. Benzoate 1,2-dioxygenase, EC 1.14.12.10
   H+ + NADH + O2 + Benzoate => NAD+ + Cis-1,2-Dihydroxycyclohexa-3,5-diene-1-carboxylate  (cytosol)

2. 1,2-dihydrodihydroxybenzoate dehydrogenase, EC 1.3.1.25
   NAD+ + Cis-1,2-Dihydroxycyclohexa-3,5-diene-1-carboxylate => CO2 + NADH + Catechol  (cytosol)
   Genes: WP_084219467.1

3. 3-oxoadipate enol-lactone hydrolase, EC 3.1.1.24
   H2O + 5-Oxo-4,5-dihydrofuran-2-acetate => H+ + 3-Oxoadipate  (cytosol)
   Genes: WP_084219651.1

4. 3-oxoadipate CoA-transferase, EC 2.8.3.6
   Succinyl-CoA + 3-Oxoadipate => 3-Oxoadipyl-CoA + Succinate  (cytosol)

5. Protocatechuate 3 4 dioxygenase, EC 1.13.11.3
   O2 + 3,4-Dihydroxybenzoate => 2 H+ + Cis,cis-Butadiene-1,2,4-tricarboxylate  (cytosol)

6. MUCCY kt, EC 5.5.1.2
   H+ + Cis,cis-Butadiene-1,2,4-tricarboxylate => 4-Carboxymuconolactone  (cytosol)

Genes: WP_084219467.1, WP_084219651.1

Subsystem: Aromatic Compounds Degradation, B Ketoadipate pathway